One carbon pool by folate - Geobacillus kaustophilus
KEGG pathway gka00670
Organism: Geobacillus kaustophilus (Prokaryotes > Bacteria > Bacilli > Geobacillus)
Genes are placed on KEGG's reference pathway by orthology. The organism may not use every step.
Class: Metabolism > Metabolism of cofactors and vitamins

## C1-unit interconversion, prokaryotes (module M00140, partly present)
Step 1: Tetrahydrofolate <=> 5,10-Methylenetetrahydrofolate. 5,10-Methylenetetrahydrofolate + Glycine + H2O <=> Tetrahydrofolate + L-Serine (R00945, EC 2.1.2.1). Catalysed by glycine hydroxymethyltransferase: GK3369.
Step 2: 5,10-Methylenetetrahydrofolate <=> 5,10-Methenyltetrahydrofolate. 5,10-Methylenetetrahydrofolate + NADP+ <=> 5,10-Methenyltetrahydrofolate + NADPH (R01220, EC 1.5.1.5). Catalysed by methylenetetrahydrofolate dehydrogenase (NADP+) / methenyltetrahydrofolate cyclohydrolase: GK2396.
Step 3: 5,10-Methenyltetrahydrofolate <=> 10-Formyltetrahydrofolate. 5,10-Methenyltetrahydrofolate + H2O <=> 10-Formyltetrahydrofolate + H+ (R01655, EC 3.5.4.9). Catalysed by methylenetetrahydrofolate dehydrogenase (NADP+) / methenyltetrahydrofolate cyclohydrolase: GK2396.
Step 4: 10-Formyltetrahydrofolate <=> Tetrahydrofolate. Reaction R00943. No gene is listed for this step.

## Further reactions
- L-Cystathionine => L-Cysteine. L-Cystathionine + H2O <=> L-Cysteine + Ammonia + 2-Oxobutanoate (R01001, EC 4.4.1.1). Catalysed by cystathionine gamma-lyase / homocysteine desulfhydrase: GK2540.
- Betaine aldehyde => Betaine. Betaine aldehyde + NAD+ + H2O <=> Betaine + NADH + 2 H+ (R02565, EC 1.2.1.8). Catalysed by betaine-aldehyde dehydrogenase: GKP31.
- Betaine aldehyde => Betaine. Betaine aldehyde + NADP+ + H2O <=> Betaine + NADPH + 2 H+ (R02566, EC 1.2.1.8). Catalysed by betaine-aldehyde dehydrogenase: GKP31.
- L-Methionine => S-Adenosyl-L-methionine. Orthophosphate + Diphosphate + S-Adenosyl-L-methionine <=> ATP + L-Methionine + H2O (R00177, EC 2.5.1.6). Catalysed by S-adenosylmethionine synthetase: GK2849.
- 5-Methyltetrahydrofolate <=> Tetrahydrofolate. 5-Methyltetrahydrofolate + L-Homocysteine <=> Tetrahydrofolate + L-Methionine (R00946, EC 2.1.1.13). Catalysed by 5-methyltetrahydrofolate--homocysteine methyltransferase: GK0716; methionine synthase / methylenetetrahydrofolate reductase (NADH): GK0717.
- Tetrahydrofolate <=> 5,10-Methylenetetrahydrofolate. [Protein]-S8-aminomethyldihydrolipoyllysine + Tetrahydrofolate <=> Dihydrolipoylprotein + 5,10-Methylenetetrahydrofolate + Ammonia (R04125, EC 2.1.2.10). Catalysed by glycine cleavage system T protein (aminomethyltransferase): GK2425.
- 5,10-Methylenetetrahydrofolate <=> Dihydrofolate. dUMP + 5,10-Methylenetetrahydrofolate <=> Dihydrofolate + dTMP (R02101, EC 2.1.1.45). Catalysed by thymidylate synthase: GK1776.
- Dihydrofolate <=> Tetrahydrofolate. Tetrahydrofolate + NAD+ <=> Dihydrofolate + NADH + H+ (R00936, EC 1.5.1.3). Catalysed by dihydrofolate reductase: GK1775.
- Dihydrofolate <=> Tetrahydrofolate. Tetrahydrofolate + NADP+ <=> Dihydrofolate + NADPH + H+ (R00939, EC 1.5.1.3). Catalysed by dihydrofolate reductase: GK1775.
- 5,10-Methylenetetrahydrofolate => 5-Methyltetrahydrofolate. 5-Methyltetrahydrofolate + NAD+ <=> 5,10-Methylenetetrahydrofolate + NADH + H+ (R07168, EC 1.5.1.54). Catalysed by methionine synthase / methylenetetrahydrofolate reductase (NADH): GK0717.
- 5,10-Methenyltetrahydrofolate => Folinic acid. Folinic acid <=> 5,10-Methenyltetrahydrofolate + H2O (R02300, EC 2.1.2.10). Catalysed by glycine cleavage system T protein (aminomethyltransferase): GK2425.
- Folinic acid => 5,10-Methenyltetrahydrofolate. ATP + Folinic acid + H+ <=> ADP + Orthophosphate + 5,10-Methenyltetrahydrofolate (R02301, EC 6.3.3.2). Catalysed by 5-formyltetrahydrofolate cyclo-ligase: GK2449.
- 5,10-Methenyltetrahydrofolate => Tetrahydrofolate. 5'-Phosphoribosylglycinamide + 5,10-Methenyltetrahydrofolate + H2O <=> 5'-Phosphoribosyl-N-formylglycinamide + Tetrahydrofolate (R04326, EC 2.1.2.2). Catalysed by phosphoribosylglycinamide formyltransferase 1: GK0266.
- 10-Formyltetrahydrofolate => Tetrahydrofolate. 10-Formyltetrahydrofolate + H2O <=> Formate + Tetrahydrofolate (R00944, EC 3.5.1.10). Catalysed by formyltetrahydrofolate deformylase: GK1736.
- 10-Formyltetrahydrofolate <=> Tetrahydrofolate. 10-Formyltetrahydrofolate + 5'-Phosphoribosylglycinamide <=> Tetrahydrofolate + 5'-Phosphoribosyl-N-formylglycinamide (R04325, EC 2.1.2.2). Catalysed by phosphoribosylglycinamide formyltransferase 1: GK0266.
- 10-Formyltetrahydrofolate <=> Tetrahydrofolate. 10-Formyltetrahydrofolate + 1-(5'-Phosphoribosyl)-5-amino-4-imidazolecarboxamide <=> Tetrahydrofolate + 1-(5'-Phosphoribosyl)-5-formamido-4-imidazolecarboxamide (R04560, EC 2.1.2.3). Catalysed by phosphoribosylaminoimidazolecarboxamide formyltransferase / IMP cyclohydrolase: GK0267.
- Folate => Tetrahydrofolate. Tetrahydrofolate + 2 NAD+ <=> Folate + 2 NADH + 2 H+ (R00937, EC 1.5.1.3). Catalysed by dihydrofolate reductase: GK1775.
- Folate => Tetrahydrofolate. Tetrahydrofolate + 2 NADP+ <=> Folate + 2 NADPH + 2 H+ (R00940, EC 1.5.1.3). Catalysed by dihydrofolate reductase: GK1775.
- Folate <=> Dihydrofolate. Dihydrofolate + NAD+ <=> Folate + NADH + H+ (R02235, EC 1.5.1.3). Catalysed by dihydrofolate reductase: GK1775.
- Folate <=> Dihydrofolate. Dihydrofolate + NADP+ <=> Folate + NADPH + H+ (R02236, EC 1.5.1.3). Catalysed by dihydrofolate reductase: GK1775.

## Other genes on the map
- GK2424: glycine cleavage system P-protein, glycine dehydrogenase [decarboxylating] subunit 1 (glycine decarboxylase) [K00282; EC 1.4.4.2]
- GK2423: glycine cleavage system P-protein, glycine dehydrogenase [decarboxylating] subunit 2 (glycine decarboxylase) [K00283; EC 1.4.4.2]
- GK1061: dihydrolipoamide dehydrogenase (E3 component of pyruvate complex) [K00382; EC 1.8.1.4]
- GK2379: branched-chain alpha-keto acid dehydrogenase E3 component (dihydrolipoamide dehydrogenase) [K00382; EC 1.8.1.4]
- GK3004: protein H involved in glycine cleavage system [K02437]

## Modules complete in this genome
- Tetrahydrofolate biosynthesis, GTP => THF (M00126)
- Glycine cleavage system (M00621)
